Amino acid metabolism > amino acid degradation > gamma-aminobutyrate (GABA) > gamma-hydroxybutyrate formation
Spirodela polyrhiza, MapMan bin assignment (MapMan store resource 545)

Identifier: 4.6.2.3
Parent bin: Amino acid metabolism > amino acid degradation > gamma-aminobutyrate (GABA)
Child terms with annotated genes: Amino acid metabolism > amino acid degradation > gamma-aminobutyrate (GABA) > gamma-hydroxybutyrate formation > bifunctional gamma-hydroxybutyrate dehydrogenase and glyoxylate reductase (2)

Amino acid metabolism > amino acid degradation > gamma-aminobutyrate (GABA) > gamma-hydroxybutyrate formation > bifunctional gamma-hydroxybutyrate dehydrogenase and glyoxylate reductase (2):
spipo21g0026100, spipo4g0082700
